# Protein processing in endoplasmic reticulum - Geoalkalibacter subterraneus
KEGG pathway gsb04141
Organism: Geoalkalibacter subterraneus (Prokaryotes > Bacteria > Thermodesulfobacteriota > Geoalkalibacter)
Genes are placed on KEGG's reference pathway by orthology. The organism may not use every step.
Class: Genetic Information Processing > Folding, sorting and degradation

Genes:
GSUB_07850: molecular chaperone Hsp90 [K04079]
GSUB_01160: hypothetical protein [K13993]
GSUB_01165: hypothetical protein [K13993]
GSUB_09475: heat-shock protein Hsp20 [K13993]
GSUB_10655: hypothetical protein [K13993]
GSUB_10660: hypothetical protein [K13993]
GSUB_10665: hypothetical protein [K13993]
GSUB_13585: hypothetical protein [K13993]
GSUB_14400: hypothetical protein [K13993]
GSUB_14405: hypothetical protein [K13993]
